# Multi-process regulation > Programmed Cell Death (PCD) system > PCD suppressor (BON)

Organism: Spirodela polyrhiza
Source: MapMan bin assignment (PLAZA 5.0)

Genes assigned to this bin (2):
- Spipo22G0010000
- Spipo13G0022600

Identifier: 27.2.5
Parent bin: Multi-process regulation > Programmed Cell Death (PCD) system
